Fatty acid biosynthesis in Venturia effusa

Class: Lipid metabolism. Proteins placed by automatic annotation (unreviewed entries).

Member: very-long-chain (3R)-3-hydroxyacyl-CoA dehydratase (EC 4.2.1.134). Genes: FKW77_006011 (A0A517LP15)
  a very-long-chain (3R)-3-hydroxyacyl-CoA = a very-long-chain (2E)-enoyl-CoA + H2O [RHEA:45812]
Member: very-long-chain 3-oxoacyl-CoA reductase (EC 1.1.1.330). Genes: FKW77_001703 (A0A517L0S6)
  a very-long-chain (3R)-3-hydroxyacyl-CoA + NADP(+) = a very-long-chain 3-oxoacyl-CoA + NADPH + H(+) [RHEA:48680]
